Streptomycin biosynthesis in Rivularia sp. PCC 7116
Subsystem of KBase model GCF_000316665.1, a genome-scale metabolic model of Rivularia sp. PCC 7116. It holds 6 reactions and 13 genes.
The model file names no subsystems; reactions are grouped by the subsystem or pathway that their identifiers have in BiGG, VMH, KEGG or MetaCyc, so a group may be only a fragment of its pathway.

reaction | equation | compartment | EC | gene rule | PMID
dTTP:alpha-D-glucose-1-phosphate thymidylyltransferase | Glucose-1-phosphate + TTP ⇌ PPi + dTDPglucose | cytosol | 2.7.7.24 | RIV7116_RS12335 and RIV7116_RS28705 | -
dTDPglucose 4,6-hydro-lyase | dTDPglucose → H2O + dTDP-4-oxo-6-deoxy-D-glucose | cytosol | 4.2.1.46 | RIV7116_RS11945 and RIV7116_RS29370 and RIV7116_RS10450 | -
dTDP-4-dehydro-6-deoxy-D-glucose 3,5-epimerase | dTDP-4-oxo-6-deoxy-D-glucose ⇌ dTDP-4-oxo-L-rhamnose | cytosol | 5.1.3.13 | RIV7116_RS20555 and RIV7116_RS28685 | -
dTDP-6-deoxy-L-mannose:NADP+ 4-oxidoreductase | NADP + dTDP-rhamnose ⇌ NADPH + H+ + dTDP-4-oxo-L-rhamnose | cytosol | 1.1.1.133 | RIV7116_RS28700 and RIV7116_RS16580 | -
1D-myo-Inositol 3-phosphate phosphohydrolase | H2O + Inositol 3-phosphate → Phosphate + L-Inositol | cytosol | 3.1.3.25 | RIV7116_RS15390 and RIV7116_RS21205 | -
ATP:D-glucose 6-phosphotransferase | ATP + D-Glucose ⇌ ADP + H+ + D-glucose-6-phosphate | cytosol | 2.7.1.1, 2.7.1.2 | RIV7116_RS18625 and RIV7116_RS31985 | -

Genes: RIV7116_RS20555, RIV7116_RS28685, RIV7116_RS11945, RIV7116_RS29370, RIV7116_RS10450, RIV7116_RS12335, RIV7116_RS28705, RIV7116_RS15390, RIV7116_RS21205, RIV7116_RS18625, RIV7116_RS31985, RIV7116_RS28700, RIV7116_RS16580